methylerythritol phosphate pathway II in Microchloropsis gaditana
Subsystem of 16bestgem Nannochloropsis gaditana, a genome-scale metabolic model of Microchloropsis gaditana. It holds 9 reactions and 16 genes.

- H+ + 2-C-methyl-D-erythritol 4-phosphate + CTP => 4-(cytidine 5'-diphospho)-2-C-methyl-D-erythritol + diphosphate in the cytosol. 2-c-methyl-d-erythritol 4-phosphate cytidylyltransferase, encoded by Naga_100067g6.
- 4-(cytidine 5'-diphospho)-2-C-methyl-D-erythritol + ATP => H+ + 2-phospho-4-(cytidine 5'-diphospho)-2-C-methyl-D-erythritol + ADP in the cytosol. 4-diphosphocytidyl-2c-methyl-d-erythritol kinase, encoded by Naga_100247g7.
- 2-phospho-4-(cytidine 5'-diphospho)-2-C-methyl-D-erythritol => 2-C-methyl-D-erythritol-2,4-cyclodiphosphate + CMP in the cytosol. 2-Phospho-4-(cytidine 5'-diphospho)-2-C-methyl-D-erythritol, encoded by Naga_100484g5.
- 2-C-methyl-D-erythritol-2,4-cyclodiphosphate + 2 a reduced ferredoxin [iron-sulfur] cluster + H+ => (E)-4-hydroxy-3-methylbut-2-en-1-yl diphosphate + 2 an oxidized ferredoxin [iron-sulfur] cluster + H2O in the cytosol. 4-hydroxy-3-methylbut-2-en-1-yl diphosphate synthase, encoded by (Naga_100079g5) or (Naga_102438g1) or (Naga_100212g8 and Naga_100050g18).
- (E)-4-hydroxy-3-methylbut-2-en-1-yl diphosphate + 2 a reduced ferredoxin [iron-sulfur] cluster + 2 H+ => 3-methylbut-3-en-1-yl diphosphate + 2 an oxidized ferredoxin [iron-sulfur] cluster + H2O in the cytosol. 4-hydroxy-3-methylbut-2-enyl diphosphate reductase, encoded by (Naga_100079g5) or (Naga_100001g18) or (Naga_100011g28).
- 3-methylbut-3-en-1-yl diphosphate <=> prenyl diphosphate in the cytosol. isopentenyl-diphosphate delta-isomerase, encoded by (Naga_100015g76) or (Naga_100093g4).
- (E)-4-hydroxy-3-methylbut-2-en-1-yl diphosphate + 2 a reduced ferredoxin [iron-sulfur] cluster + 2 H+ => prenyl diphosphate + 2 an oxidized ferredoxin [iron-sulfur] cluster + H2O in the cytosol. 4-hydroxy-3-methylbut-2-enyl diphosphate reductase, encoded by (Naga_100011g28) or (Naga_100079g5) or (Naga_100001g18).
- 2-C-methyl-D-erythritol 4-phosphate + NADP+ <=> 1-deoxy-D-xylulose 5-phosphate + NADPH + H+ in the cytosol. 1-deoxy-d-xylulose 5-phosphate reductoisomerase, encoded by (Naga_100955g2 and Naga_101672g1) or (Naga_100955g2) or (Naga_101672g1).
- H+ + pyruvate + D-glyceraldehyde 3-phosphate => 1-deoxy-D-xylulose 5-phosphate + CO2 in the cytosol. 1-deoxy-d-xylulose 5-phosphate synthase, encoded by (Naga_100001g128) or (Naga_100064g23) or (Naga_100091g14).